L-leucine biosynthesis in Ascophyllum nodosum
Subsystem of 16bestgem Ascophyllum nodosum MALE, a genome-scale metabolic model of Ascophyllum nodosum. It holds 3 reactions and 8 genes.

1. 3-Carboxy-3-hydroxy-4-methylpentanoate 3-methyl-2-oxobutanoate-lyase
   acetyl-CoA + 3-methyl-2-oxobutanoate + H2O -> (2S)-2-isopropylmalate + CoA + H+  (cytosol)
   Genes: (A_nodosum_M_contig879_17_1) or (A_nodosum_M_contig1_116_1)

2. L-Leucine:2-oxoglutarate aminotransferase
   L-leucine + 2-oxoglutarate <-> L-glutamate + 4-methyl-2-oxopentanoate  (cytosol)
   Genes: (A_nodosum_M_contig9754_3_1) or (A_nodosum_M_contig35_86_2) or (A_nodosum_M_contig2571_4_2) or (A_nodosum_M_contig2571_19_1 and A_nodosum_M_contig2571_4_3 and A_nodosum_M_contig2571_4_2) or (A_nodosum_M_contig2571_4_3) or (A_nodosum_M_contig1975_12_1) or (A_nodosum_M_contig2571_19_1)

3. 2-Oxo-4-methyl-3-carboxypentanoate decarboxylation
   H+ + (2S)-2-isopropyl-3-oxosuccinate -> 4-methyl-2-oxopentanoate + CO2  (cytosol)

Genes: A_nodosum_M_contig879_17_1, A_nodosum_M_contig1_116_1, A_nodosum_M_contig9754_3_1, A_nodosum_M_contig35_86_2, A_nodosum_M_contig2571_4_2, A_nodosum_M_contig2571_19_1, A_nodosum_M_contig2571_4_3, A_nodosum_M_contig1975_12_1